Ureide biosynthesis

Organism: Oryza brachyantha
Source: Plant Reactome R-OBR-1119407; GO: ureide biosynthetic process (GO:0010137)

Inferred computationally, by protein orthology, from the curated rice pathway; names of forms and residue numbers follow that pathway's proteins.

Parent pathway: Nucleotide metabolism

Steps, following the curated links (steps without a link are placed after those that make their inputs):

1. Xanthine dehydrogenase
Inputs: H2O + NAD+ [cytosol] + xanthine [cytosol]
Outputs: H+ [cytosol] + NADH [cytosol] + urate [cytosol]
Enzyme or catalyst: LOC102707013 [cytosol], xanthine dehydrogenase activity (EC 1.17.1.4)
Where:
  xanthine = 9H-xanthine
  urate = 7,9-dihydro-1H-purine-2,6,8(3H)-trione
Next: step 2

2. Urate oxidase
Inputs: H2O + O2 + urate [peroxisomal matrix]
Outputs: 5-hydroxyisouric acid [peroxisomal matrix] + H2O2 [peroxisomal matrix]
Enzyme or catalyst: LOC102704100 [peroxisomal matrix], urate oxidase activity (EC 1.7.3.3)

3. IMP dehydrogenase
Inputs: H2O + NAD+ [plastid stroma] + IMP [plastid stroma]
Outputs: NADH [plastid stroma] + XMP [plastid stroma]
Enzyme or catalyst: CBS domain containing protein [plastid], IMP dehydrogenase activity (EC 1.1.1.205)
Where:
  XMP = 5'-xanthylate(2-)
  CBS domain containing protein = any of OB01G53940, OB12G14180, LOC102706138

4. IMP dehydrogenase
Inputs: H2O + NAD+ [peroxisomal matrix] + IMP [peroxisomal matrix]
Outputs: NADH [peroxisomal matrix] + XMP [peroxisomal matrix]
Enzyme or catalyst: LOC102720587 [peroxisomal matrix], IMP dehydrogenase activity (EC 1.1.1.205)

Participating genes (6): LOC102704100, LOC102706138, LOC102707013, LOC102720587, OB01G53940, OB12G14180